Glyoxylate cycle in Candidatus Planktophila vernalis

Class: Carbohydrate metabolism. Proteins placed by automatic annotation (unreviewed entries).

Sub-pathway: (S)-malate from isocitrate
Step 2 of 2: malate synthase (EC 2.3.3.9). Genes: A7sIIA15_01925 (A0A249KSH1)
  glyoxylate + acetyl-CoA + H2O = (S)-malate + CoA + H(+) [RHEA:18181]
